A KEGG organism pathway
Organism: Micropruina glycogenica (Prokaryotes > Bacteria > Actinomycetota > Micropruina)
Projected from a reference pathway through KEGG orthologs, so not all of it need apply to this organism.

## Reactions
  (6Z,9Z,12Z,15Z,18Z,21Z)-Tetracosahexaenoyl-CoA => (2E,6Z,9Z,12Z,15Z,18Z,21Z)-Tetracosaheptaenoyl-CoA. (6Z,9Z,12Z,15Z,18Z,21Z)-Tetracosahexaenoyl-CoA + Oxygen <=> (2E,6Z,9Z,12Z,15Z,18Z,21Z)-Tetracosaheptaenoyl-CoA + Hydrogen peroxide (R07934, EC 1.3.3.6). Catalysed by acyl-CoA oxidase: MPLG2_3865.
  (6Z,9Z,12Z,15Z,18Z)-Tetracosapentaenoyl-CoA => (2E,6Z,9Z,12Z,15Z,18Z)-Tetracosahexaenoyl-CoA. (6Z,9Z,12Z,15Z,18Z)-Tetracosapentaenoyl-CoA + Oxygen <=> (2E,6Z,9Z,12Z,15Z,18Z)-Tetracosahexaenoyl-CoA + Hydrogen peroxide (R07950, EC 1.3.3.6). Catalysed by acyl-CoA oxidase: MPLG2_3865.
  Palmitoyl-CoA => Hexadecanoic acid. Palmitoyl-CoA + H2O <=> CoA + Hexadecanoic acid (R01274, EC 3.1.2.20). Catalysed by acyl-CoA thioesterase II: tesB (MPLG2_1594).

Name of this pathway: Biosynthesis of unsaturated fatty acids - Micropruina glycogenica
KEGG pathway mgg01040
Class: Metabolism > Lipid metabolism
